Natural killer cell mediated cytotoxicity - Nyctereutes procyonoides (raccoon dog)
KEGG pathway npo04650
Organism: Nyctereutes procyonoides (raccoon dog) (Eukaryotes > Animals > Mammals > Carnivora)
The steps and any description are KEGG's general ones. This genome's genes are matched to them by orthology.
Class: Organismal Systems > Immune system

[Interactions and regulation (reference wiring, genes placed by orthology)]
* The complex of KLRD1 + 129517102 [KLRC1]/129517104 [KLRC1]/129517106 [KLRC1] activates PTPN6 and PTPN11/129497322 [PTPN11].
* PTPN11/129497322 [PTPN11] inhibits VAV2/VAV3/VAV1, LCP2 and LAT/LAT2 by dephosphorylation.
* LCP2 activates GRB2.
* GRB2 activates SOS2/SOS1.
* SOS2/SOS1 activates HRAS/KRAS/NRAS.
* HRAS/KRAS/NRAS activates BRAF/RAF1/ARAF.
* BRAF/RAF1/ARAF activates MAP2K1/MAP2K2 by phosphorylation.
* MAP2K1/MAP2K2 activates MAPK1/MAPK3/129502349 [ERK] by phosphorylation.
* MAPK1/MAPK3/129502349 [ERK] acts indirectly on TNF, CSF2 and IFNG.
* IFNG activates IFNGR1/IFNGR2 and IFNAR1 group (IFNAR1, IFNAR2, IFNGR1, IFNGR2).
* IFNGR1/IFNGR2 acts indirectly on FAS.
* IFNAR1 group acts indirectly on TNFSF10.
* TNFSF10 activates 129501496 [TNFRSF10A_B].
* VAV2/VAV3/VAV1 activates RAC1/RAC2/RAC3.
* RAC1/RAC2/RAC3 activates PAK1.
* PAK1 activates MAP2K1/MAP2K2 by phosphorylation.
* LAT/LAT2 activates GRB2.
* PTPN6 inhibits VAV2/VAV3/VAV1, LCP2 and LAT/LAT2 by dephosphorylation.
* ICAM1/ICAM2 activates the complex of ITGAL + ITGB2.
* ICAM1/ICAM2 activates the complex of ITGB2 + ITGAL.
* The complex of ITGB2 + ITGAL activates PTK2B and VAV2/VAV3/VAV1.
* PTK2B activates RAC1/RAC2/RAC3.
* LCK activates TYROBP by phosphorylation.
* TYROBP activates 129511715 [ZAP70] and SYK.
* TYROBP binds KLRD1.
* SYK activates PIK3CD group (PIK3CD, PIK3CA, PIK3CB, PIK3R1, PIK3R3, PIK3R2) and SHC1 group (SHC1, SHC2, SHC3, SHC4).
* SYK activates LCP2, LAT/LAT2 and LAT by phosphorylation.
* SHC1 group activates GRB2.
* PIK3CD group activates RAC1/RAC2/RAC3.
* LAT activates GRB2 and PLCG1/PLCG2.
* 129511715 [ZAP70] activates PIK3CD group and SHC1 group.
* 129511715 [ZAP70] activates LCP2, LAT/LAT2 and LAT by phosphorylation.
* SH3BP2 binds VAV2/VAV3/VAV1 and PLCG1/PLCG2.
* PLCG1/PLCG2 activates VAV2/VAV3/VAV1.
* FYN activates TYROBP, FCER1G and CD247 by phosphorylation.
* CD247 activates 129511715 [ZAP70] and SYK.
* CD247 binds NCR1, 129515252 [FCGR3] and NCR3.
* FCER1G activates 129511715 [ZAP70] and SYK.
* FCER1G binds NCR1, 129515252 [FCGR3] and NCR3.
* 129499781 [RAET1] activates KLRK1.
* 129512776 [MIC] activates KLRK1.
* 129500399 [ULBP] activates KLRK1.
* CD48 activates CD244.
* CD244 activates SH2D1B, SH2D1A and LAT.
* SH2D1A activates FYN.
* FYN activates CD244 by phosphorylation.
* HCST activates PLCG1/PLCG2, PIK3CD group and GRB2.
* HCST binds KLRK1.
* PPP3CB group (PPP3CB, PPP3CA, PPP3CC, PPP3R2, PPP3R1) activates NFATC2/NFATC1/129514485 [NFATC1] by dephosphorylation.
* NFATC2/NFATC1/129514485 [NFATC1] acts indirectly on TNF and CSF2.
* IFNG group (IFNG, IFNB1, 129494481 [IFNA], 129494482 [IFNA], 129494483 [IFNA], 129494485 [IFNA], 129494486 [IFNA], 129494487 [IFNA], 129494488 [IFNA], 129494489 [IFNA], 129494490 [IFNA], 129494491 [IFNA], 129494492 [IFNA], 129494493 [IFNA], 129494495 [IFNA], 129494496 [IFNA], 129494497 [IFNA], 129494498 [IFNA], 129494499 [IFNA], 129494500 [IFNA], 129494696 [IFNA], 129494819 [IFNA], 129495209 [IFNA], 129495280 [IFNA], 129495282 [IFNA]) activates IFNAR1 group.
* FASLG activates FAS.
* 129499503 [GZMB] activates CASP3 and BID.

[Genes]
* PIK3CD (129496789): phosphatidylinositol 4,5-bisphosphate 3-kinase catalytic subunit delta isoform isoform X1 [K00922; EC 2.7.1.153]
* PIK3CA (129498637): phosphatidylinositol 4,5-bisphosphate 3-kinase catalytic subunit alpha isoform [K00922; EC 2.7.1.153]
* PIK3CB (129507069): phosphatidylinositol 4,5-bisphosphate 3-kinase catalytic subunit beta isoform [K00922; EC 2.7.1.153]
* PLCG1 (129493567): 1-phosphatidylinositol 4,5-bisphosphate phosphodiesterase gamma-1 isoform X1 [K01116; EC 3.1.4.11]
* 129499503: granzyme B-like [K01353; EC 3.4.21.79]
* CASP3 (129503548): caspase-3 isoform X1 [K02187; EC 3.4.22.56]
* PIK3R1 (129513452): phosphatidylinositol 3-kinase regulatory subunit alpha isoform X1 [K02649]
* PIK3R3 (129520803): phosphatidylinositol 3-kinase regulatory subunit gamma isoform X1 [K02649]
* PIK3R2 (129522073): phosphatidylinositol 3-kinase regulatory subunit beta [K02649]
* PRKCA (129494612): protein kinase C alpha type [K02677; EC 2.7.11.13]
* HRAS (129494224): GTPase HRas isoform X1 [K02833]
* SOS2 (129496132): son of sevenless homolog 2 [K03099]
* SOS1 (129510881): son of sevenless homolog 1 isoform X1 [K03099]
* TNF (129512779): tumor necrosis factor [K03156]
* PPP3CB (129509604): serine/threonine-protein phosphatase 2B catalytic subunit beta isoform isoform X1 [K04348; EC 3.1.3.16]
* PPP3CA (129521210): protein phosphatase 3 catalytic subunit alpha isoform X1 [K04348; EC 3.1.3.16]
* PPP3CC (129523448): serine/threonine-protein phosphatase 2B catalytic subunit gamma isoform isoform X1 [K04348; EC 3.1.3.16]
* GRB2 (129511906): growth factor receptor-bound protein 2 [K04364]
* BRAF (129515848): serine/threonine-protein kinase B-raf isoform X1 [K04365; EC 2.7.11.1]
* RAF1 (129522592): RAF proto-oncogene serine/threonine-protein kinase isoform X1 [K04366; EC 2.7.11.1]
* MAP2K1 (129506345): dual specificity mitogen-activated protein kinase kinase 1 [K04368; EC 2.7.12.2]
* MAP2K2 (129522322): dual specificity mitogen-activated protein kinase kinase 2 [K04369; EC 2.7.12.2]
* 129502349: mitogen-activated protein kinase 1/3 [K04371; EC 2.7.11.24]
* MAPK1 (129507918): mitogen-activated protein kinase 1 [K04371; EC 2.7.11.24]
* MAPK3 (129519082): mitogen-activated protein kinase 3 [K04371; EC 2.7.11.24]
* FASLG (129506047): tumor necrosis factor ligand superfamily member 6 [K04389]
* FAS (129508172): tumor necrosis factor receptor superfamily member 6 [K04390]
* RAC1 (129519689): ras-related C3 botulinum toxin substrate 1 isoform X1 [K04392]
* PAK1 (129506775): serine/threonine-protein kinase PAK 1 [K04409; EC 2.7.11.1]
* NFATC1 (129495445): nuclear factor of activated T-cells, cytoplasmic 1 isoform X1 [K04446]
* 129514485: nuclear factor of activated T-cells, cytoplasmic 1 [K04446]
* IFNG (129512215): interferon gamma [K04687]
* TNFSF10 (129498619): tumor necrosis factor ligand superfamily member 10 [K04721]
* 129501496: tumor necrosis factor receptor superfamily member 10B-like isoform X1 [K04722]
* BID (129503380): BH3-interacting domain death agonist [K04726]
* IFNAR1 (129502186): interferon alpha/beta receptor 1 isoform X1 [K05130]
* IFNAR2 (129502075): interferon alpha/beta receptor 2 isoform X1 [K05131]
* IFNGR1 (129509273): interferon gamma receptor 1 [K05132]
* IFNGR2 (129502066): interferon gamma receptor 2 isoform X1 [K05133]
* 129494481: interferon alpha [K05414]
* 129494482: interferon alpha [K05414]
* 129494483: interferon alpha [K05414]
* 129494485: interferon alpha [K05414]
* 129494486: interferon alpha [K05414]
* 129494487: interferon alpha [K05414]
* 129494488: interferon alpha [K05414]
* 129494489: interferon alpha [K05414]
* 129494490: interferon alpha [K05414]
* 129494491: interferon alpha [K05414]
* 129494492: interferon alpha [K05414]
* 129494493: interferon alpha [K05414]
* 129494495: interferon alpha [K05414]
* 129494496: interferon alpha [K05414]
* 129494497: interferon alpha [K05414]
* 129494498: interferon alpha [K05414]
* 129494499: interferon alpha [K05414]
* 129494500: interferon alpha [K05414]
* 129494696: interferon alpha [K05414]
* 129494819: interferon alpha [K05414]
* 129495209: interferon alpha [K05414]
* 129495280: interferon alpha [K05414]
* 129495282: interferon alpha [K05414]
* IFNB1 (129494739): interferon beta [K05415]
* CSF2 (129495169): granulocyte-macrophage colony-stimulating factor [K05427]
* PTPN6 (129503493): tyrosine-protein phosphatase non-receptor type 6 isoform X1 [K05697; EC 3.1.3.48]
* FYN (129513108): tyrosine-protein kinase Fyn isoform X1 [K05703; EC 2.7.10.2]
* ITGAL (129520158): integrin alpha-L isoform X1 [K05718]
* VAV2 (129506552): guanine nucleotide exchange factor VAV2 isoform X1 [K05730]
* VAV3 (129519437): guanine nucleotide exchange factor VAV3 [K05730]
* VAV1 (129521483): proto-oncogene vav isoform X1 [K05730]
* SYK (129499651): tyrosine-protein kinase SYK isoform X1 [K05855; EC 2.7.10.2]
* LCK (129513760): tyrosine-protein kinase Lck [K05856; EC 2.7.10.2]
* PLCG2 (129497753): 1-phosphatidylinositol 4,5-bisphosphate phosphodiesterase gamma-2 [K05859; EC 3.1.4.11]
* PTK2B (129523357): protein-tyrosine kinase 2-beta isoform X1 [K05871; EC 2.7.10.2]
* PPP3R2 (129495049): calcineurin subunit B type 2 [K06268]
* PPP3R1 (129511439): calcineurin subunit B type 1 [K06268]
* SHC1 (129508769): SHC-transforming protein 1 isoform X1 [K06279]
* CD247 (129508837): T-cell surface glycoprotein CD3 zeta chain isoform X1 [K06453]
* 129515252: low affinity immunoglobulin gamma Fc region receptor III-A isoform X1 [K06463]
* ITGB2 (129502247): integrin beta-2 [K06464]
* CD48 (129515325): CD48 antigen [K06479]
* ICAM1 (129522410): intercellular adhesion molecule 1 [K06490]
* KLRD1 (129517143): natural killer cells antigen CD94 [K06516]
* ICAM2 (129517599): intercellular adhesion molecule 2 isoform X1 [K06523]
* 129517102: NKG2-A/NKG2-B type II integral membrane protein-like [K06541]
* 129517104: NKG2-A/NKG2-B type II integral membrane protein-like [K06541]
* 129517106: LOW QUALITY PROTEIN: NKG2-F type II integral membrane protein-like [K06541]
* CD244 (129515373): natural killer cell receptor 2B4 isoform X1 [K06582]
* KLRK1 (129517148): NKG2-D type II integral membrane protein [K06728]
* NCR1 (129500667): natural cytotoxicity triggering receptor 1 [K06741]
* NCR3 (129512780): natural cytotoxicity triggering receptor 3 [K06743]
* 129497322: tyrosine-protein phosphatase non-receptor type 11-like [K07293; EC 3.1.3.48]
* PTPN11 (129507762): tyrosine-protein phosphatase non-receptor type 11 [K07293; EC 3.1.3.48]
* 129511715: tyrosine-protein kinase ZAP-70 [K07360; EC 2.7.10.2]
* LCP2 (129509948): lymphocyte cytosolic protein 2 [K07361]
* LAT (129519697): linker for activation of T-cells family member 1 isoform X1 [K07362]
* PRF1 (129509876): perforin-1 [K07818]
* KRAS (129505561): GTPase KRas isoform X1 [K07827]
* NRAS (129501466): GTPase NRas [K07828]
* RAC2 (129511656): ras-related C3 botulinum toxin substrate 2 isoform X1 [K07860]
* RAC3 (129513923): ras-related C3 botulinum toxin substrate 3 isoform X1 [K07861]
* FCER1G (129515348): high affinity immunoglobulin epsilon receptor subunit gamma [K07983]
* SH3BP2 (129510338): SH3 domain-binding protein 2 isoform X1 [K07984]
* 129512776: MHC class I-related protein [K07985]
* 129500399: UL16 binding protein [K07986]
* 129499781: retinoic acid early transcript 1 [K07987]
* HCST (129499621): hematopoietic cell signal transducer [K07988]
* SH2D1B (129515155): SH2 domain-containing protein 1B [K07989]
* SH2D1A (129518318): SH2 domain-containing protein 1A [K07990]
* TYROBP (129500534): TYRO protein tyrosine kinase binding protein [K07992]
* ARAF (129518309): serine/threonine-protein kinase A-Raf [K08845; EC 2.7.11.1]
* NFATC2 (129496345): nuclear factor of activated T-cells, cytoplasmic 2 isoform X1 [K17332]
* SHC2 (129522289): SHC-transforming protein 2 [K17447]
* SHC3 (129500459): SHC-transforming protein 3 isoform X1 [K17448]
* SHC4 (129506392): SHC-transforming protein 4 [K17449]
* PRKCB (129519978): protein kinase C beta type isoform X1 [K19662; EC 2.7.11.13]
* PRKCG (129500385): protein kinase C gamma type [K19663; EC 2.7.11.13]
* LAT2 (129519670): linker for activation of T-cells family member 2 [K26356]
